Organism: Crucibulum laeve. Proteins placed by automatic annotation (unreviewed entries).

Sub-pathway: L-glutamate 5-semialdehyde from L-glutamate
Step 2 of 2: glutamate-5-semialdehyde dehydrogenase (EC 1.2.1.41). Genes: BDQ12DRAFT_681475 (A0A5C3M5B0)
  L-glutamate 5-semialdehyde + phosphate + NADP(+) = L-glutamyl 5-phosphate + NADPH + H(+) [RHEA:19541]

Sub-pathway: L-glutamate 5-semialdehyde from L-ornithine
Step 1 of 1: ornithine aminotransferase (EC 2.6.1.13). Genes: BDQ12DRAFT_687232 (A0A5C3LVB3)
  a 2-oxocarboxylate + L-ornithine = L-glutamate 5-semialdehyde + an L-alpha-amino acid [RHEA:13877]

Sub-pathway: L-proline from L-glutamate 5-semialdehyde
Step 1 of 1: pyrroline-5-carboxylate reductase (EC 1.5.1.2). Genes: BDQ12DRAFT_677088 (A0A5C3MGD3)
  L-proline + NADP(+) = (S)-1-pyrroline-5-carboxylate + NADPH + 2 H(+) [RHEA:14109]

Pathway: L-proline biosynthesis (amino-acid biosynthesis) in Crucibulum laeve.
